Dimethylallyl diphosphate biosynthesis in Niastella caeni

Class: Isoprenoid biosynthesis. Proteins placed by automatic annotation (unreviewed entries).

Other members. Genes: FAM09_05145 (A0A4S8I0T6)
